Pathway: Various types of N-glycan biosynthesis - Mustela lutreola (European mink)
KEGG pathway mlk00513
Organism: Mustela lutreola (European mink) (Eukaryotes > Animals > Mammals > Carnivora)
Projected from a reference pathway through KEGG orthologs, so not all of it need apply to this organism.
Class: Metabolism > Glycan biosynthesis and metabolism

## Reactions
* (Glc)3 (GlcNAc)2 (Man)9 (PP-Dol)1 + Protein asparagine => Dolichyl diphosphate + (Glc)3 (GlcNAc)2 (Man)9 (Asn)1. Protein asparagine + G00008 <=> Dolichyl diphosphate + G00009 (R05976, EC 2.4.99.18). Catalysed by dolichyl-diphosphooligosaccharide---protein glycosyltransferase: STT3A (131838210), STT3B (131824454); dolichyl-diphosphooligosaccharide---protein glycosyltransferase subunit 1 (ribophorin I): RPN1 (131824292); dolichyl-diphosphooligosaccharide---protein glycosyltransferase subunit 2 (ribophorin II): RPN2 (131807714); dolichyl-diphosphooligosaccharide---protein glycosyltransferase subunit DAD1/OST2: DAD1 (131836335); dolichyl-diphosphooligosaccharide---protein glycosyltransferase subunit DDOST/WBP1: DDOST (131810415); dolichyl-diphosphooligosaccharide---protein glycosyltransferase subunit MAGT1/TUSC3: TUSC3 (131820404), MAGT1 (131821398); oligosaccharyltransferase complex subunit OSTC: OSTC (131829438); transmembrane protein 258: 131840555, TMEM258 (131813719), 131828993.
* (GlcNAc)2 (Man)9 (Asn)1 => (GlcNAc)2 (Man)8 (Asn)1. H2O + G00011 <=> D-Mannose + G10694 (R06722, EC 3.2.1.209). Catalysed by endoplasmic reticulum Man9GlcNAc2 1,2-alpha-mannosidase: 131813066, 131813068.
* (GlcNAc)2 (Man)8 (Asn)1 => (GlcNAc)2 (Man)5 (Asn)1. G10694 + 3 H2O <=> G00012 + 3 D-Mannose (R12479, EC 3.2.1.113). Catalysed by mannosyl-oligosaccharide alpha-1,2-mannosidase: MAN1A1 (131833855), MAN1C1 (131808979), MAN1A2 (131809965).
* (GlcNAc)2 (Man)5 (Asn)1 => (GlcNAc)3 (Man)5 (Asn)1. UDP-N-acetyl-D-glucosamine + G00012 <=> UDP + G00013 (R05983, EC 2.4.1.101). Catalysed by alpha-1,3-mannosyl-glycoprotein beta-1,2-N-acetylglucosaminyltransferase: MGAT1 (131832683).
* (GlcNAc)3 (Man)5 (Asn)1 => (GlcNAc)3 (Man)3 (Asn)1. G00013 + 2 H2O <=> G00014 + 2 alpha-D-Mannose (R05984, EC 3.2.1.114). Catalysed by alpha-mannosidase II: MAN2A2 (131835580), MAN2A1 (131832518).
* (GlcNAc)3 (Man)3 (Asn)1 => (GlcNAc)4 (Man)3 (Asn)1. UDP-N-acetyl-D-glucosamine + G00014 <=> UDP + G00015 (R05985, EC 2.4.1.143). Catalysed by alpha-1,6-mannosyl-glycoprotein beta-1,2-N-acetylglucosaminyltransferase: MGAT2 (131836524).
* (GlcNAc)4 (Man)3 (Asn)1 => Core fucose. GDP-L-fucose + G00015 <=> GDP + Core fucose (R05988, EC 2.4.1.68). Catalysed by glycoprotein 6-alpha-L-fucosyltransferase: FUT8 (131836692).
* Core fucose => (Gal)2 (GlcNAc)4 (LFuc)1 (Man)3 (Asn)1. 2 UDP-D-galactose + Core fucose <=> 2 UDP + G00017 (R05989, EC 2.4.1.38). Catalysed by beta-1,4-galactosyltransferase 1: B4GALT1 (131812060); beta-1,4-galactosyltransferase 2: B4GALT2 (131808818); beta-1,4-galactosyltransferase 3: B4GALT3 (131814718), 131817561.
* (GlcNAc)3 (Man)3 (Asn)1 => (GlcNAc)3 (LFuc)1 (Man)3 (Asn)1. GDP-L-fucose + G00014 <=> GDP + G10770 (R09319, EC 2.4.1.68). Catalysed by glycoprotein 6-alpha-L-fucosyltransferase: FUT8.
* (Gal)1 (GlcNAc)3 (LFuc)1 (Man)3 (Asn)1 => (Gal)1 (GlcNAc)2 (LFuc)1 (Man)3 (Asn)1. G13057 + H2O <=> N-Acetyl-D-glucosamine + G13058 (R09323, EC 3.2.1.52). Catalysed by hexosaminidase: HEXD (131816679).
* UDP-N-acetyl-D-glucosamine + N-Acetyl-D-glucosaminyldiphosphodolichol <=> UDP + N,N'-Chitobiosyldiphosphodolichol (R05970, EC 2.4.1.141). Catalysed by beta-1,4-N-acetylglucosaminyltransferase: ALG13 (131822225); beta-1,4-N-acetylglucosaminyltransferase: ALG14 (131809230).
* GDP-D-mannose + N,N'-Chitobiosyldiphosphodolichol <=> GDP + G00003 (R05972, EC 2.4.1.142). Catalysed by beta-1,4-mannosyltransferase: ALG1 (131819472).
* GDP-D-mannose + G00003 <=> GDP + G00004 (R05973, EC 2.4.1.132). Catalysed by alpha-1,3/alpha-1,6-mannosyltransferase: ALG2 (131812498).
* UDP-N-acetyl-D-glucosamine + G00015 <=> UDP + G00020 (R05987, EC 2.4.1.145). Catalysed by alpha-1,3-mannosylglycoprotein beta-1,4-N-acetylglucosaminyltransferase A/B: MGAT4D (131827545), MGAT4A (131808577), MGAT4B (131832650).
* G00005 + GDP-D-mannose <=> G10526 + GDP (R06127, EC 2.4.1.131). Catalysed by alpha-1,2-mannosyltransferase: ALG11 (131813686).
* G10526 + GDP-D-mannose <=> G00006 + GDP (R06128, EC 2.4.1.131). Catalysed by alpha-1,2-mannosyltransferase: ALG11.
* GDP-D-mannose + G00004 <=> GDP + G00005 (R06238, EC 2.4.1.257). Catalysed by alpha-1,3/alpha-1,6-mannosyltransferase: ALG2.
* Dolichyl phosphate D-mannose + G00006 <=> Dolichyl phosphate + G10595 (R06258, EC 2.4.1.258). Catalysed by alpha-1,3-mannosyltransferase: ALG3 (131824794).
* Dolichyl phosphate D-mannose + G10596 <=> Dolichyl phosphate + G10597 (R06260, EC 2.4.1.260). Catalysed by alpha-1,6-mannosyltransferase: ALG12 (131839639).
* Dolichyl phosphate D-mannose + G10597 <=> Dolichyl phosphate + G00007 (R06261, EC 2.4.1.261). Catalysed by alpha-1,2-mannosyltransferase: ALG9 (131835784).

## Interactions and regulation (reference wiring, genes placed by orthology)
* Key: -> activation, -| inhibition, => induced expression, =| repressed expression, --- binding, -+- dissociation, ..> indirect effect, -/- lost interaction, ... state change.
* 131813066 [MAN1B]/131813068 [MAN1B] is linked to MAN1A1/MAN1C1/MAN1A2 (relation type not given)
* MAN1A1/MAN1C1/MAN1A2 is linked to MGAT1 (relation type not given)
* MGAT1 is linked to MAN2A2/MAN2A1 (relation type not given)
* MAN2A2/MAN2A1 is linked to MGAT2 (relation type not given)

## Other genes on the map
* HEXA (131835809): beta-hexosaminidase subunit alpha [K12373; EC 3.2.1.52]
* HEXB (131832356): beta-hexosaminidase subunit beta [K12373; EC 3.2.1.52]
* MGAT4C (131839231): alpha-1,3-mannosyl-glycoprotein 4-beta-N-acetylglucosaminyltransferase C [K13748; EC 2.4.1.201, 2.4.1.145]
* ST3GAL3 (131809656): CMP-N-acetylneuraminate-beta-1,4-galactoside alpha-2,3-sialyltransferase isoform X1 [K00781; EC 2.4.3.6]
* B4GALNT3 (131838377): beta-1,4-N-acetylgalactosaminyltransferase 3 [K09656; EC 2.4.1.244]
* B4GALNT4 (131818432): N-acetyl-beta-glucosaminyl-glycoprotein 4-beta-N-acetylgalactosaminyltransferase 1 isoform X1 [K09657; EC 2.4.1.244]
* CHST8 (131818621): carbohydrate sulfotransferase 8 [K09672; EC 2.8.2.-]
* CHST9 (131811123): carbohydrate sulfotransferase 9 [K09673; EC 2.8.2.-]

## Compounds on the reference map, across all species
(GlcNAc)2 (Man)9 (Asn)1; (GlcNAc)2 (Man)5 (Asn)1; (GlcNAc)3 (Man)5 (Asn)1; (GlcNAc)3 (Man)3 (Asn)1; (GlcNAc)4 (Man)3 (Asn)1; Core fucose; (Gal)2 (GlcNAc)4 (LFuc)1 (Man)3 (Asn)1; (GlcNAc)4 (Man)3 (Xyl)1 (Asn)1; (GlcNAc)2 (Man)9 (Asn)1; (GlcNAc)3 (LFuc)2 (Man)3; (GlcNAc)2 (LFuc)1 (Man)3 (Xyl)1 (Asn)1; (GlcNAc)2 (Man)8 (Asn)1; (Gal)2 (GlcNAc)4 (LFuc)1 (Man)3 (Neu5Ac)2 (Asn)1; (GlcNAc)3 (LFuc)1 (Man)3 (Asn)1; (GlcNAc)2 (Man)10 (Asn)1; (GlcNAc)2 (LFuc)2 (Man)3 (Asn)1; (GalNAc)2 (GlcNAc)4 (LFuc)1 (Man)3 (Asn)1; (GlcNAc)2 (Man)13 (Asn)1; (GalNAc)2 (GlcNAc)4 (LFuc)1 (Man)3 (S)2 (Asn)1; (Gal)2 (GlcNAc)4 (LFuc)3 (Man)3 (Xyl)1 (Asn)1; (GlcNAc)2 (Man)15 (Asn)1; (GlcNAc)2 (Man)15 (Asn)1; (GlcNAc)2 (Man)19 (Asn)1; (GlcNAc)2 (Man)23 (Asn)1; (GlcNAc)2 (Man)24 (P)1 (Asn)1; (GlcNAc)2 (Man)31 (P)1 (Asn)1; (Gal)2 (GlcNAc)4 (LFuc)1 (Man)3 (Xyl)1 (Asn)1; (GlcNAc)4 (LFuc)1 (Man)3 (Xyl)1 (Asn)1; (Gal)1 (GlcNAc)3 (LFuc)1 (Man)3 (Asn)1; (Gal)1 (GlcNAc)2 (LFuc)1 (Man)3 (Asn)1; (Gal)1 (GlcNAc)2 (LFuc)2 (Man)3 (Asn)1

## Modules complete in this genome
* N-glycosylation by oligosaccharyltransferase (M00072)

## Related pathways
* N-Glycan biosynthesis
